A KEGG organism pathway
Organism: Halomonas qinghailakensis (Prokaryotes > Bacteria > other Gammaproteobacteria > Halomonas)
Projected from a reference pathway through KEGG orthologs, so not all of it need apply to this organism.
Only part of this genome's gene assignments is listed here.

[Reaction sequence 1 (genes listed for only part of it)]
1) Malonyl-[acyl-carrier protein] => Malonyl-[acp] methyl ester. S-Adenosyl-L-methionine + Malonyl-[acyl-carrier protein] <=> S-Adenosyl-L-homocysteine + Malonyl-[acp] methyl ester (R09543, EC 2.1.1.197). Catalysed by malonyl-CoA O-methyltransferase: bioC (M0220_04650).
2) Malonyl-[acp] methyl ester => 3-Ketoglutaryl-[acp] methyl ester. Malonyl-[acp] methyl ester + Malonyl-[acyl-carrier protein] <=> 3-Ketoglutaryl-[acp] methyl ester + CO2 + Acyl-carrier protein (R10115, EC 2.3.1.179, 2.3.1.41). Catalysed by 3-oxoacyl-[acyl-carrier-protein] synthase I: fabB (M0220_06965); 3-oxoacyl-[acyl-carrier-protein] synthase II: fabF (M0220_15045).
3) 3-Ketoglutaryl-[acp] methyl ester => 3-Hydroxyglutaryl-[acp] methyl ester. 3-Ketoglutaryl-[acp] methyl ester + NADPH + H+ <=> 3-Hydroxyglutaryl-[acp] methyl ester + NADP+ (R10116, EC 1.1.1.100). Catalysed by 3-oxoacyl-[acyl-carrier protein] reductase: fabG (M0220_15035).
4) 3-Hydroxyglutaryl-[acp] methyl ester => Enoylglutaryl-[acp] methyl ester. 3-Hydroxyglutaryl-[acp] methyl ester <=> Enoylglutaryl-[acp] methyl ester + H2O (R10117, EC 4.2.1.59). Catalysed by 3-hydroxyacyl-[acyl-carrier-protein] dehydratase: fabZ (M0220_10620).
5) Enoylglutaryl-[acp] methyl ester => Glutaryl-[acp] methyl ester. Enoylglutaryl-[acp] methyl ester + NADPH + H+ <=> Glutaryl-[acp] methyl ester + NADP+ (R10118, EC 1.3.1.10). Catalysed by enoyl-[acyl-carrier protein] reductase I: fabI (M0220_15740).
6) Glutaryl-[acp] methyl ester => 3-Ketopimeloyl-[acp] methyl ester. Glutaryl-[acp] methyl ester + Malonyl-[acyl-carrier protein] <=> 3-Ketopimeloyl-[acp] methyl ester + CO2 + Acyl-carrier protein (R10119, EC 2.3.1.179, 2.3.1.41). Catalysed by 3-oxoacyl-[acyl-carrier-protein] synthase I: fabB; 3-oxoacyl-[acyl-carrier-protein] synthase II: fabF.
7) 3-Ketopimeloyl-[acp] methyl ester => 3-Hydroxypimeloyl-[acp] methyl ester. 3-Ketopimeloyl-[acp] methyl ester + NADPH + H+ <=> 3-Hydroxypimeloyl-[acp] methyl ester + NADP+ (R10120, EC 1.1.1.100). Catalysed by 3-oxoacyl-[acyl-carrier protein] reductase: fabG.
8) 3-Hydroxypimeloyl-[acp] methyl ester => Enoylpimeloyl-[acp] methyl ester. 3-Hydroxypimeloyl-[acp] methyl ester <=> Enoylpimeloyl-[acp] methyl ester + H2O (R10121, EC 4.2.1.59). Catalysed by 3-hydroxyacyl-[acyl-carrier-protein] dehydratase: fabZ.
9) Enoylpimeloyl-[acp] methyl ester => Pimeloyl-[acyl-carrier protein] methyl ester. Enoylpimeloyl-[acp] methyl ester + NADPH + H+ <=> Pimeloyl-[acyl-carrier protein] methyl ester + NADP+ (R10122, EC 1.3.1.10). Catalysed by enoyl-[acyl-carrier protein] reductase I: fabI.
10) Pimeloyl-[acyl-carrier protein] methyl ester => Pimeloyl-[acyl-carrier protein]. Reaction R09725.

[Reaction sequence 2]
1) Pimeloyl-[acyl-carrier protein] => 8-Amino-7-oxononanoate. Pimeloyl-[acyl-carrier protein] + L-Alanine <=> 8-Amino-7-oxononanoate + Acyl-carrier protein + CO2 (R10124, EC 2.3.1.47). Catalysed by 8-amino-7-oxononanoate synthase: bioF (M0220_04640).
2) New starting compound: Pimeloyl-CoA => 8-Amino-7-oxononanoate. Pimeloyl-CoA + L-Alanine <=> 8-Amino-7-oxononanoate + CoA + CO2 (R03210, EC 2.3.1.47). Catalysed by 8-amino-7-oxononanoate synthase: bioF.
3) 8-Amino-7-oxononanoate => 7,8-Diaminononanoate. S-Adenosyl-L-methionine + 8-Amino-7-oxononanoate <=> S-Adenosyl-4-methylthio-2-oxobutanoate + 7,8-Diaminononanoate (R03231, EC 2.6.1.62). Catalysed by adenosylmethionine---8-amino-7-oxononanoate aminotransferase: bioA (M0220_04660).
4) 7,8-Diaminononanoate => Dethiobiotin. ATP + 7,8-Diaminononanoate + CO2 <=> ADP + Orthophosphate + Dethiobiotin (R03182, EC 6.3.3.3). Catalysed by dethiobiotin synthetase: bioD (M0220_04655).
5) Dethiobiotin => Biotin. Dethiobiotin + Sulfur donor + 2 S-Adenosyl-L-methionine + 2 e- + 2 H+ <=> Biotin + 2 L-Methionine + 2 5'-Deoxyadenosine (R01078, EC 2.8.1.6). Catalysed by biotin synthase: bioB (M0220_04635).

[Further reactions]
- 8-Amino-7-(carboxyamino)nonanoate => Dethiobiotin. 8-Amino-7-(carboxyamino)nonanoate + ATP <=> Dethiobiotin + ADP + Orthophosphate (R12934, EC 6.3.3.3). Catalysed by dethiobiotin synthetase: bioD.
- Biotin => Biotinyl-5'-AMP. ATP + Biotin <=> Diphosphate + Biotinyl-5'-AMP (R01074, EC 6.3.4.15). Catalysed by BirA family transcriptional regulator, biotin operon repressor / biotin---[acetyl-CoA-carboxylase] ligase: M0220_06850.
- Biotinyl-5'-AMP => Holo-[carboxylase]. Biotinyl-5'-AMP + Apo-[carboxylase] <=> AMP + Holo-[carboxylase] (R05145, EC 6.3.4.15). Catalysed by BirA family transcriptional regulator, biotin operon repressor / biotin---[acetyl-CoA-carboxylase] ligase: M0220_06850.

The pathway described above: Biotin metabolism - Halomonas qinghailakensis
KEGG pathway hqn00780
Class: Metabolism > Metabolism of cofactors and vitamins

[Modules complete in this genome]
- Biotin biosynthesis, pimeloyl-ACP/CoA => biotin (M00123)
- Pimeloyl-ACP biosynthesis, BioC-BioH pathway, malonyl-ACP => pimeloyl-ACP (M00572)
